Exchange/demand reaction in Campylobacter hyointestinalis subsp hyointestinalis LMG 9260
Subsystem of AGORA2 Campylobacter hyointestinalis subsp hyointestinalis LMG 9260, a genome-scale metabolic model of Campylobacter hyointestinalis subsp hyointestinalis LMG 9260, version 2.01. It holds 87 reactions and 98 genes.

1. Demand for ATP, Cytosolic (DM_atp_c_)
   ATP + H2O => ADP + H+ + phosphate  (cytosol)
   MetaNetX MNXR892

2. DNA replication (dreplication)
   => DNA replication  (cytosol)
   Genes: unknown genes and g.240203.CDS.322 and unknown genes and g.240203.CDS.1150 and g.240203.CDS.486 and g.240203.CDS.1527 and g.240203.CDS.1219 and unknown gene and g.240203.CDS.1076 and g.240203.CDS.847 and (g.240203.CDS.1876 or g.240203.CDS.1504) and g.240203.CDS.57 and unknown gene and g.240203.CDS.1742 and unknown genes and g.240203.CDS.1020 and unknown genes

3. Protein biosynthesis (pbiosynthesis)
   => Protein biosynthesis  (cytosol)
   Genes: g.240203.CDS.1048 and g.240203.CDS.1126 and g.240203.CDS.1767 and g.240203.CDS.1412 and g.240203.CDS.704 and (g.240203.CDS.1001 or g.240203.CDS.1429) and g.240203.CDS.468 and g.240203.CDS.1015 and g.240203.CDS.1679 and g.240203.CDS.1140 and g.240203.CDS.1711 and g.240203.CDS.1862 and g.240203.CDS.1594 and g.240203.CDS.1738 and g.240203.CDS.1316 and g.240203.CDS.1833 and g.240203.CDS.1111 and g.240203.CDS.1314 and g.240203.CDS.1093 and g.240203.CDS.1099 and g.240203.CDS.1413 and g.240203.CDS.1858 and g.240203.CDS.1663 and g.240203.CDS.636 and unknown gene and g.240203.CDS.217 and g.240203.CDS.1003 and unknown gene and g.240203.CDS.1456 and g.240203.CDS.678 and g.240203.CDS.1445 and g.240203.CDS.557 and g.240203.CDS.1308 and g.240203.CDS.1176 and g.240203.CDS.1356 and g.240203.CDS.1867 and g.240203.CDS.765 and g.240203.CDS.1664 and g.240203.CDS.1857 and g.240203.CDS.1809 and g.240203.CDS.1097 and g.240203.CDS.1134 and g.240203.CDS.77 and g.240203.CDS.1599 and g.240203.CDS.1750 and g.240203.CDS.906 and g.240203.CDS.1351 and unknown gene and g.240203.CDS.955 and (g.240203.CDS.421 or g.240203.CDS.541) and g.240203.CDS.1222 and g.240203.CDS.1338 and unknown gene and g.240203.CDS.1552 and g.240203.CDS.1486 and g.240203.CDS.229 and g.240203.CDS.1777 and g.240203.CDS.1349 and g.240203.CDS.209 and g.240203.CDS.1740 and g.240203.CDS.1182 and g.240203.CDS.1268 and g.240203.CDS.897 and g.240203.CDS.1581 and g.240203.CDS.189 and g.240203.CDS.1306 and g.240203.CDS.1835 and g.240203.CDS.1735 and g.240203.CDS.367 and g.240203.CDS.1298 and g.240203.CDS.58 and g.240203.CDS.793 and g.240203.CDS.1424 and g.240203.CDS.1094 and g.240203.CDS.1869 and g.240203.CDS.1526 and g.240203.CDS.601

4. RNA transcription (rtranscription)
   => RNA transcription  (cytosol)
   Genes: g.240203.CDS.379 and g.240203.CDS.1808 and unknown gene and g.240203.CDS.1383 and g.240203.CDS.1326 and g.240203.CDS.863 and g.240203.CDS.685 and g.240203.CDS.630 and (g.240203.CDS.411 or g.240203.CDS.1846) and unknown genes and g.240203.CDS.1365 and g.240203.CDS.1072

Boundary reactions, cytosol, leaves the system: 4-Hydroxy-benzyl alcohol; 5-deoxyribose; L-homocysteine; KDO(2)-lipid IV(A) with laurate.

Boundary reactions, cytosol, both ways: 4,5-dihydroxy-2,3-pentanedione; Produced biomass.

Boundary reactions, extracellular space, both ways: meso-2,6-Diaminoheptanedioate; L-cysteate(1-); Acetate; 2-Oxoglutarate; L-arginine; L-asparagine; arsenite; arsenate; L-aspartate; butanesulfonate; benzoate; Benzamide; calcium(2+); Cadmium; Citrate; Chloride; Carbon dioxide; Co2+; Cu2+; ethanesulfonate; Fe2+; Fe3+; Folate; L-glutamate; glycine betaine; Glycerol; Oxidized glutathione; Guanine; proton; Water; Hydrogen sulfide; Hexadecanoate (n-C16:0); hexanesulfonate; Hg2+; Hypoxanthine; L-isoleucine; Isethionic acid; potassium; L-leucine; L-lysine; L-malate; D-Methionine; L-methionine; L-Methionine Sulfoxide; magnesium; Mn2+; 3-(n-Morpholino)Propanesulfonic Acid; Menaquinone 7; methanesulfonate; Sodium; Nicotinate; Ammonium; Nitrate; O2; octadecanoate (n-C18:0); Ornithine; Lead; L-phenylalanine; Protoheme; hydrogenphosphate; Diphosphate; L-proline; Pyridoxamine; Pyridoxal; Pyridoxine; L-serine; sulfate; Spermidine; Succinate; sulfoacetate; Taurine; Thiamin; thiosulfate(2-); tetradecanoate (n-C14:0); uracil; L-valine; Zinc.

Genes: g.240203.CDS.322, g.240203.CDS.1150, g.240203.CDS.486, g.240203.CDS.1527, g.240203.CDS.1219, g.240203.CDS.1076, g.240203.CDS.847, g.240203.CDS.1876, g.240203.CDS.1504, g.240203.CDS.57, g.240203.CDS.1742, g.240203.CDS.1020, g.240203.CDS.1048, g.240203.CDS.1126, g.240203.CDS.1767, g.240203.CDS.1412, g.240203.CDS.704, g.240203.CDS.1001, g.240203.CDS.1429, g.240203.CDS.468, g.240203.CDS.1015, g.240203.CDS.1679, g.240203.CDS.1140, g.240203.CDS.1711, g.240203.CDS.1862, g.240203.CDS.1594, g.240203.CDS.1738, g.240203.CDS.1316, g.240203.CDS.1833, g.240203.CDS.1111, g.240203.CDS.1314, g.240203.CDS.1093, g.240203.CDS.1099, g.240203.CDS.1413, g.240203.CDS.1858, g.240203.CDS.1663, g.240203.CDS.636, g.240203.CDS.217, g.240203.CDS.1003, g.240203.CDS.1456, g.240203.CDS.678, g.240203.CDS.1445, g.240203.CDS.557, g.240203.CDS.1308, g.240203.CDS.1176, g.240203.CDS.1356, g.240203.CDS.1867, g.240203.CDS.765, g.240203.CDS.1664, g.240203.CDS.1857, g.240203.CDS.1809, g.240203.CDS.1097, g.240203.CDS.1134, g.240203.CDS.77, g.240203.CDS.1599, g.240203.CDS.1750, g.240203.CDS.906, g.240203.CDS.1351, g.240203.CDS.955, g.240203.CDS.421, g.240203.CDS.541, g.240203.CDS.1222, g.240203.CDS.1338, g.240203.CDS.1552, g.240203.CDS.1486, g.240203.CDS.229, g.240203.CDS.1777, g.240203.CDS.1349, g.240203.CDS.209, g.240203.CDS.1740, g.240203.CDS.1182, g.240203.CDS.1268, g.240203.CDS.897, g.240203.CDS.1581, g.240203.CDS.189, g.240203.CDS.1306, g.240203.CDS.1835, g.240203.CDS.1735, g.240203.CDS.367, g.240203.CDS.1298, g.240203.CDS.58, g.240203.CDS.793, g.240203.CDS.1424, g.240203.CDS.1094, g.240203.CDS.1869, g.240203.CDS.1526, g.240203.CDS.601, g.240203.CDS.379, g.240203.CDS.1808, g.240203.CDS.1383, g.240203.CDS.1326, g.240203.CDS.863, g.240203.CDS.685, g.240203.CDS.630, g.240203.CDS.411, g.240203.CDS.1846, g.240203.CDS.1365, g.240203.CDS.1072